superpathway of geranylgeranyl diphosphate biosynthesis II (via MEP)

Organism: Sphagnum fallax
Source: SfallaxCyc enzyme list, placed on PMN pathways by enzyme name (computationally predicted pathway/genome database)

Steps:
[trans, trans-farnesyl diphosphate biosynthesis]
1. prenyl diphosphate <=> 3-methylbut-3-en-1-yl diphosphate (EC 5.3.3.2; IPPISOM-RXN)
   enzyme: isopentenyl-diphosphate Delta-isomerase, encoded by Sphfalx01G144000, Sphfalx03G065800, Sphfalx10G082700
2. prenyl diphosphate + 3-methylbut-3-en-1-yl diphosphate => geranyl diphosphate + diphosphate (EC 2.5.1.1; GPPSYN-RXN)
   enzyme: geranyl diphosphate synthase, encoded by Sphfalx08G134500
3. geranyl diphosphate + 3-methylbut-3-en-1-yl diphosphate => (2E,6E)-farnesyl diphosphate + diphosphate (EC 2.5.1.10; FPPSYN-RXN)
   enzyme: farnesyl diphosphate synthase, encoded by Sphfalx18G081800
   follows step 1
[geranylgeranyl diphosphate biosynthesis]
4. (2E,6E)-farnesyl diphosphate + 3-methylbut-3-en-1-yl diphosphate => geranylgeranyl diphosphate + diphosphate (EC 2.5.1.29; FARNESYLTRANSTRANSFERASE-RXN)
   enzyme: geranylgeranyl diphosphate synthase, encoded by Sphfalx06G125900, Sphfalx16G054800, Sphfalx03G015100, Sphfalx10G050900, Sphfalx19G026200
[methylerythritol phosphate pathway I]
5. H+ + pyruvate + D-glyceraldehyde 3-phosphate => 1-deoxy-D-xylulose 5-phosphate + CO2 (EC 2.2.1.7; DXS-RXN)
   enzyme: 1-deoxy-D-xylulose-5-phosphate synthase, encoded by Sphfalx07G067600, Sphfalx16G016500, Sphfalx09G010900, Sphfalx17G034900
6. 1-deoxy-D-xylulose 5-phosphate + NADPH + H+ => 2-C-methyl-D-erythritol 4-phosphate + NADP+ (EC 1.1.1.267; DXPREDISOM-RXN)
   enzyme: 1-deoxy-D-xylulose 5-phosphate reductoisomerase, encoded by Sphfalx05G093500, Sphfalx02G074000, Sphfalx09G010900
7. H+ + 2-C-methyl-D-erythritol 4-phosphate + CTP => 4-(cytidine 5'-diphospho)-2-C-methyl-D-erythritol + diphosphate (EC 2.7.7.60; 2.7.7.60-RXN)
   enzyme: 2-C-methyl-D-erythritol 4-phosphate cytidylyltransferase, encoded by Sphfalx18G103600
8. 4-(cytidine 5'-diphospho)-2-C-methyl-D-erythritol + ATP => H+ + 2-phospho-4-(cytidine 5'-diphospho)-2-C-methyl-D-erythritol + ADP (EC 2.7.1.148; 2.7.1.148-RXN)
   enzyme: 4-(cytidine 5'-diphospho)-2-C-methyl-D-erythritol kinase, encoded by Sphfalx16G097800, Sphfalx02G167800
9. 2-phospho-4-(cytidine 5'-diphospho)-2-C-methyl-D-erythritol => 2-C-methyl-D-erythritol-2,4-cyclodiphosphate + CMP (EC 4.6.1.12; RXN0-302)
   enzyme: 2-C-methyl-D-erythritol 2,4-cyclodiphosphate synthase, encoded by Sphfalx07G046000
10. 2-C-methyl-D-erythritol-2,4-cyclodiphosphate + a reduced flavodoxin => (E)-4-hydroxy-3-methylbut-2-en-1-yl diphosphate + an oxidized flavodoxin + H2O + H+ (EC 1.17.7.3; RXN-15878)
   no enzyme is linked to this step in the database
11. (E)-4-hydroxy-3-methylbut-2-en-1-yl diphosphate + 2 reduced ferredoxin [iron-sulfur] cluster + 2 H+ => 3-methylbut-3-en-1-yl diphosphate + 2 oxidized ferredoxin [iron-sulfur] cluster + H2O (EC 1.17.7.4; ISPH2-RXN)
   enzyme: isopentenyl-diphosphate:NAD(P)+ oxidoreductase, encoded by Sphfalx05G127400, Sphfalx08G022400
12. (E)-4-hydroxy-3-methylbut-2-en-1-yl diphosphate + 2 reduced ferredoxin [iron-sulfur] cluster + 2 H+ => prenyl diphosphate + 2 oxidized ferredoxin [iron-sulfur] cluster + H2O (EC 1.17.7.4; RXN0-884)
   enzyme: dimethylallyl-diphosphate:NAD(P)+ oxidoreductase, encoded by Sphfalx05G127400, Sphfalx08G022400
   follows step 10

Genes (22): Sphfalx01G144000, Sphfalx03G065800, Sphfalx10G082700, Sphfalx08G134500, Sphfalx18G081800, Sphfalx06G125900, Sphfalx16G054800, Sphfalx03G015100, Sphfalx10G050900, Sphfalx19G026200, Sphfalx07G067600, Sphfalx16G016500, Sphfalx09G010900, Sphfalx17G034900, Sphfalx05G093500, Sphfalx02G074000, Sphfalx18G103600, Sphfalx16G097800, Sphfalx02G167800, Sphfalx07G046000, Sphfalx05G127400, Sphfalx08G022400

Identifier: PWY-5121
Synonyms: GGPP biosynthesis II (plastidic)
Pathway class: Diterpenoid Biosynthesis; Geranylgeranyl Diphosphate Biosynthesis
Sub-pathways: geranylgeranyl diphosphate biosynthesis; trans, trans-farnesyl diphosphate biosynthesis; methylerythritol phosphate pathway I
Evidence in the reference record: computational

Summary (from the reference record of this pathway):
Geranylgeranyl diphosphate (also known as geranylgeranyl pyrophosphate, or GGPP) is a crucial compound involved in the biosynthesis of a number of classes of metabolites and geranylgeranyl diphosphate is also used in posttranslational modifications of proteins (geranylgeranylation) which is important for membrane adhesion as well as the function of some proteins [PMID 11500541, 16183844]. In Arabidopsis, GGPP can be made in the cytosol, via mevalonate (shown in superpathway of geranylgeranyldiphosphate biosynthesis I (via mevalonate)) or in the plastid, via MEP, (depicted in this pathway). The GGPP made in these different locations has different fates. In plants, cytosolic GGPP is mainly used in the geranylgeranylation of proteins [PMID 12427975]. The GGPP synthesized in the plastids is an intermediate in the biosynthesis of essentail compounds such as chlorophylls, carotenoids, tocopherols, plastoquinones, and gibberellins [PMID 12427975], as well as a variety of secondary metabolites. GGPP may be synthesized from (2E,6E)-farnesyl diphosphate either by dedicated enzymes, such as the farnesyltranstransferase of Saccharomyces cerevisiae S288C, or by the action of polyprenyl transferases such as the solanesyl diphosphate synthase from Rhodobacter capsulatus or octaprenyl diphosphate synthase from Escherichia coli K12. It should be noted that the building blocks for (2E,6E)-farnesyl diphosphate are synthesized in different organisms by different pathways. While most eukaryotes and some bacteria use the mevalonate pathway I, most bacteria, as well as green algae utilize the methylerythritol phosphate pathway I (as described in the two superpathways superpathway of geranylgeranyldiphosphate biosynthesis I (via mevalonate) and superpathway of geranylgeranyl diphosphate biosynthesis II (via MEP)).
